# Oxprenolol B2-Adrenergic Vasoconstriction Action Pathway (SMP0126584)

Organism: Homo sapiens
Category: Metabolite Pathway / Drug Action

## Reactions among these elements
1. Guanosine triphosphate => Guanosine diphosphate; catalysed by Guanine nucleotide-binding protein alpha-beta-gamma (GNAS, GNGT1, GNB1)

## Proteins
Myosin light chain kinase, smooth muscle (MYLK, Q15746); Adenylate cyclase type 9 (ADCY9, O60503); cAMP-dependent protein kinase type I-alpha regulatory subunit (PRKAR1A, P10644); cAMP-dependent protein kinase type II-alpha regulatory subunit (PRKAR2A, P13861); Protein kinase C alpha type (PRKCA, P17252); Beta-2 adrenergic receptor (ADRB2, P07550); Myosin light chain 3 (MYL3, P08590); Inositol 1,4,5-trisphosphate receptor type 1 (ITPR1, Q14643); Voltage-dependent L-type calcium channel subunit beta-1 (CACNB1, Q02641); Voltage-dependent L-type calcium channel subunit alpha-1C (CACNA1C, Q13936); Intermediate conductance calcium-activated potassium channel protein 4 (KCNN4, O15554); Calmodulin-1 (CALM1, P0DP23); Guanine nucleotide-binding protein G(I)/G(S)/G(T) subunit beta-1 (GNB1, P62873); Guanine nucleotide-binding protein G(I)/G(S)/G(O) subunit gamma-12 (GNG12, Q9UBI6); Voltage-dependent calcium channel subunit alpha-2/delta-1 (CACNA2D1, P54289); Phospholipase; Calmodulin

## Genes in the diagram
PPP1CB, PLCB1, GNAS

## Compounds and other labels in the diagram
Adenylyl cyclase; Calcium; diacylglycerol; Guanosine diphosphate; Guanosine triphosphate; Guanosine triphosphate adenosine; Inositol 1,4,5-trisphosphate; Magnesium; Manganese; Oxprenolol; Phosphate; Phosphatidylinositol 4,5-bisphosphate; Potassium; Protein; Triphosphate

## Description
Oxprenolol is a non-selective beta-adrenergic antagonist used to treat hypertension, angina pectoris, arrhythmias, and anxiety. Oxprenolol is a non-selective beta blocker with some intrinsic sympathomimetic activity. Oxprenolol is a lipophilic molecule and hence, it is able to cross the blood-brain barrier. As such, it is associated with a higher incidence of CNS-related side effects than hydrophilic ligands such as atenolol, sotalol and nadolol. Oxprenolol is a potent beta-blocker and should not be administered to asthmatics because it can cause irreversible airway failure and inflammation. Like other beta-adrenergic antagonists, oxprenolol competes with adrenergic neurotransmitters such as catecholamines for binding at sympathetic receptor sites. Like propranolol and timolol, oxprenolol binds at beta(1)-adrenergic receptors in the heart and vascular smooth muscle, inhibiting the effects of the catecholamines epinephrine and norepinephrine and decreasing heart rate, cardiac output, and systolic and diastolic blood pressure. It also blocks beta-2 adrenergic receptors located in bronchiole smooth muscle, causing vasoconstriction. By blocking the beta-2 receptors, smooth muscle constriction occurs via increased levels of intracellular calcium.

## References
PMID 29126136, PMID 2897304, PMID 6356863, PMID 3417683, PMID 3357795, PMID 2789520, PMID 10198165, PMID 8575746, PMID 9160829, PMID 2843813, PMID 14702039